L-isoleucine biosynthesis in Geobacillus subterraneus

Class: Amino-acid biosynthesis. Proteins placed by automatic annotation (unreviewed entries).

Sub-pathway: 2-oxobutanoate from L-threonine
Step 1 of 1: threonine ammonia-lyase (EC 4.3.1.19). Genes: ilvA (GsuE55_10690, A0A679FR81)
  L-threonine = 2-oxobutanoate + NH4(+) [RHEA:22108]

Sub-pathway: L-isoleucine from 2-oxobutanoate
Step 1 of 4: acetolactate synthase (EC 2.2.1.6). Genes: ilvH (GsuE55_02110, A0A679FH39), ilvB (GsuE55_02100, A0A679FMC0)
  2 pyruvate + H(+) = (2S)-2-acetolactate + CO2 [RHEA:25249]
Step 2 of 4: ketol-acid reductoisomerase (NADP(+)) (EC 1.1.1.86); ketol-acid reductoisomerase [NAD(P)(+)] (EC 1.1.1.383). Genes: ilvC (GsuE55_02120, A0A679FKE2)
  (2R)-2,3-dihydroxy-3-methylbutanoate + NADP(+) = (2S)-2-acetolactate + NADPH + H(+) [RHEA:22068]
  (2R,3R)-2,3-dihydroxy-3-methylpentanoate + NADP(+) = (S)-2-ethyl-2-hydroxy-3-oxobutanoate + NADPH + H(+) [RHEA:13493]
Step 3 of 4: dihydroxy-acid dehydratase (EC 4.2.1.9). Genes: ilvD (GsuE55_12270, A0A679FUF9)
  (2R)-2,3-dihydroxy-3-methylbutanoate = 3-methyl-2-oxobutanoate + H2O [RHEA:24809]
  (2R,3R)-2,3-dihydroxy-3-methylpentanoate = (S)-3-methyl-2-oxopentanoate + H2O [RHEA:27694]
Step 4 of 4: branched-chain-amino-acid transaminase (EC 2.6.1.42). Genes: ilvE (GsuE55_02080, A0A679FLI3)
  L-isoleucine + 2-oxoglutarate = (S)-3-methyl-2-oxopentanoate + L-glutamate [RHEA:24801]
  L-leucine + 2-oxoglutarate = 4-methyl-2-oxopentanoate + L-glutamate [RHEA:18321]
  L-valine + 2-oxoglutarate = 3-methyl-2-oxobutanoate + L-glutamate [RHEA:24813]
